Organism: Triticum dicoccoides
Source: MapMan bin assignment (PLAZA 5.0)

Genes assigned to this bin (2):
- LOC119354536 (prefoldin subunit 1-like)
- LOC119363753 (prefoldin subunit 1-like)

MapMan bin: Cytoskeleton organisation > actin and tubulin folding > Prefoldin co-chaperone complex > component PFD1
Identifier: 20.3.2.1
Parent bin: Cytoskeleton organisation > actin and tubulin folding > Prefoldin co-chaperone complex
